# Coenzyme metabolism > tetrapyrrol biosynthesis > 5-aminolevulinic acid formation

Organism: Vanilla planifolia
Source: MapMan bin assignment (PLAZA 5.0)

Coenzyme metabolism > tetrapyrrol biosynthesis > 5-aminolevulinic acid formation > glutamyl-tRNA synthetase (GluRS) (2):
- HPP92_019666
- HPP92_019667

Coenzyme metabolism > tetrapyrrol biosynthesis > 5-aminolevulinic acid formation > glutamyl-tRNA reductase (2):
HPP92_006559, HPP92_011357

Coenzyme metabolism > tetrapyrrol biosynthesis > 5-aminolevulinic acid formation > glutamyl-tRNA reductase regulation (3):
- HPP92_003012
- HPP92_013427
- HPP92_027544

Coenzyme metabolism > tetrapyrrol biosynthesis > 5-aminolevulinic acid formation > glutamate-1-semialdehyde-2,1-aminomutase (1):
HPP92_000338

Identifier: 7.12.1
Parent bin: Coenzyme metabolism > tetrapyrrol biosynthesis
Child terms with annotated genes: Coenzyme metabolism > tetrapyrrol biosynthesis > 5-aminolevulinic acid formation > glutamyl-tRNA synthetase (GluRS) (2); Coenzyme metabolism > tetrapyrrol biosynthesis > 5-aminolevulinic acid formation > glutamyl-tRNA reductase (2); Coenzyme metabolism > tetrapyrrol biosynthesis > 5-aminolevulinic acid formation > glutamyl-tRNA reductase regulation (3); Coenzyme metabolism > tetrapyrrol biosynthesis > 5-aminolevulinic acid formation > glutamate-1-semialdehyde-2,1-aminomutase (1)
